2480810.8 (emmamglass/ProbioticsAndWomensHealth): Naphthalene degradation
Organism: Pseudoxanthomonas winnipegensis
5 reactions and 8 genes.
The model file names no subsystems; reactions are grouped by the subsystem or pathway that their identifiers have in BiGG, VMH, KEGG or MetaCyc, so a group may be only a fragment of its pathway.
Identifiers like evi:Echvi_3219 are KEGG genes, often of other species, which seem to stand in for this genome's matching genes.

reaction | equation | compartment | EC | gene rule | PMID
Alcohol:Nad+ Oxidoreductase | (2-Naphthyl)methanol + NAD ⇌ 2-Naphthaldehyde + NADH + H+ | cytosol | 1.1.1.1 | evi:Echvi_3219 or fla:SY85_15740 or xsa:SB85_12765 or stes:MG068_17490 or reh:H16_B1699 | -
1-Hydroxymethylnaphthalene:Nad+ Oxidoreductase | 1-Naphthalenemethanol + NAD ⇌ 1-Naphthaldehyde + NADH + H+ | cytosol | 1.1.1.1 | evi:Echvi_3219 or fla:SY85_15740 or xsa:SB85_12765 or stes:MG068_17490 or reh:H16_B1699 | -
Salicylate,Nadh:Oxygen Oxidoreductase (1-Hydroxylating,Decarboxylating) | m-Cresotic acid + NADH + O2 + 2 H+ → H2O + NAD + CO2 + 4-Methylcatechol | cytosol | 1.14.13.1 | now:GBF35_04335 or xsa:SB85_10110 or amyc:CU254_17640 | -
Salicylate,Nadh:Oxygen Oxidoreductase (1-Hydroxylating,Decarboxylating) | 3-Methylsalicylate + NADH + O2 + 2 H+ → H2O + NAD + CO2 + 3-Methylcatechol | cytosol | 1.14.13.1 | now:GBF35_04335 or xsa:SB85_10110 or amyc:CU254_17640 | -
Salicylate,Nadh:Oxygen Oxidoreductase (1-Hydroxylating,Decarboxylating) | 4-Hydroxymethylsalicylate + NADH + O2 + 2 H+ → 4-Hydroxymethylcatechol + H2O + NAD + CO2 | cytosol | 1.14.13.1 | now:GBF35_04335 or xsa:SB85_10110 or amyc:CU254_17640 | -

Genes: evi:Echvi_3219, fla:SY85_15740, xsa:SB85_12765, stes:MG068_17490, reh:H16_B1699, now:GBF35_04335, xsa:SB85_10110, amyc:CU254_17640